Organism: Homo sapiens
Modification: phosphorylation
Evidence: text mining, prediction, high-throughput screens or automatic expansion of pathway diagrams; not curated as such by hand; the effect may be indirect

Proteins and sites reported downstream:
- GSK3B: Ser9 [REACH; PMID 31060551]

Upstream protein: SOX9
Protein name: Transcription factor SOX-9